Methanocaldococcus vulcanius M7
===============================

Carbohydrate-active enzymes of this genome, by CAZy family (locus or protein name [GenBank protein]).
Taxonomy ID: 579137
Lineage: cellular organisms; Archaea; Methanobacteriati; Methanobacteriota; Methanomada group; Methanococci; Methanococcales; Methanocaldococcaceae; Methanocaldococcus; Methanocaldococcus vulcanius
Glycoside Hydrolases (GH) in 3 proteins; GlycosylTransferases (GT) in 14 proteins

GH15
  Metvu_0781 [ACX72639.1]
GH57
  Metvu_0780 [ACX72638.1]
GHnc
  Metvu_0674 [ACX72533.1]
GT1
  Metvu_0808 [ACX72666.1]
GT2
  Metvu_0947 [ACX72805.1]
  Metvu_0196 [ACX72063.1]
  Metvu_0231 [ACX72098.1]
  Metvu_0069 [ACX71938.1]
GT4
  Metvu_0073 [ACX71942.1]
  Metvu_0385 [ACX72248.1]
  Metvu_0783 [ACX72641.1]
  Metvu_0070 [ACX71939.1]
GT5
  Metvu_0784 [ACX72642.1]
GT9
  Metvu_0074 [ACX71943.1]
  Metvu_0071 [ACX71940.1]
GT35
  Metvu_1413 [ACX73266.1]
GT66
  Metvu_0243 [ACX72110.1]